Organism: Lotus japonicus
Source: MapMan bin assignment (PLAZA 5.0)

Genes assigned to this bin (1):
- Lj1g0001137

MapMan bin: Protein modification > phosphorylation > protein kinase (TTK)
Identifier: 18.4.16
Parent bin: Protein modification > phosphorylation
